Pathway: Mycolic acid biosynthesis - Paraneptunicella aestuarii
KEGG pathway paew00074
Organism: Paraneptunicella aestuarii (Prokaryotes > Bacteria > other Gammaproteobacteria > Paraneptunicella)
The steps and any description are KEGG's general ones. This genome's genes are matched to them by orthology.
Class: Metabolism > Lipid metabolism

Mycolic acids are alpha-alkyl, beta-hydroxy long-chain fatty acids, which are essential components of the cell walls of mycobacteria and related bacteria such as Nocardia and Rhodococcus. The structures of mycolic acids are composed of a meromycolic chain and an alpha-branch. Functional groups and carbon chain lengths vary depending on the genus, species and strain levels of bacteria. Corynebacteria also synthesize mycolic acids, called corynomycolic acids, which are shorter and less modified than mycobacterial mycolic acids. In mycobacteria, the biosynthetic pathway starts with de novo synthesis and elongation of fatty acids by FAS I and FAS II, respectively. FAS II products undergo further elongation, desaturation and modification to produce meromycolic acids, while carboxylation of very-long-chain acyl-CoA further elongated by FAS I yields carboxyacyl-CoA (alpha-branch). Mycolic beta-ketoester formed by condensation of the activated meromycolic chain and the carboxylated acyl chain, upon reduction, leads to the mature mycolate, TMM (trehalose monomycolate). Mycolyltransferase (Ag85) then catalyzes the transfer of a mycolate from TMM to the cell wall arabinogalactan and to other TMMs to form mAGP and TDM (trehalose dimycolate), respectively.

Reactions:
- Malonyl-CoA + Acyl-carrier protein => Malonyl-[acyl-carrier protein]. Malonyl-CoA + Acyl-carrier protein <=> CoA + Malonyl-[acyl-carrier protein] (R01626, EC 2.3.1.39). Catalysed by [acyl-carrier-protein] S-malonyltransferase: fabD (KIH87_08765).
- Apo-[acyl-carrier protein] => Acyl-carrier protein. CoA + Apo-[acyl-carrier protein] <=> Adenosine 3',5'-bisphosphate + Acyl-carrier protein (R01625, EC 2.7.8.7). Catalysed by holo-[acyl-carrier protein] synthase: KIH87_04355; enterobactin synthetase component D / holo-[acyl-carrier protein] synthase: KIH87_19170.

Other genes on the map:
- acpP (KIH87_03940): acyl carrier protein [K02078]
- acpP (KIH87_08775): acyl carrier protein [K02078]

Compounds on the reference map, across all species:
Acetyl-CoA; D-Glucose; Malonyl-CoA; Acyl-carrier protein; alpha,alpha-Trehalose; Malonyl-[acyl-carrier protein]; Long-chain acyl-CoA; Apo-[acyl-carrier protein]; Long-chain acyl-[acyl-carrier protein]; Very-long-chain acyl-CoA; Glucose monomycolate; Very-long-chain alpha-carboxyacyl-CoA; Long-chain 3-oxoacyl-[acyl-carrier protein]; Long-chain (3R)-3-hydroxyacyl-[acyl-carrier protein]; Long-chain trans-2-enoyl-[acyl-carrier protein]; Very-long-chain acyl-[acyl-carrier protein]; Very-long-chain 3-oxoacyl-[acyl-carrier protein]; Very-long-chain (3R)-3-hydroxyacyl-[acyl-carrier protein]; Very-long-chain trans-2-enoyl-[acyl-carrier protein]; Ultra-long-chain mono-unsaturated acyl-[acyl-carrier protein]; Ultra-long-chain mono-unsaturated 3-oxo-fatty acyl-[acyl-carrier protein]; Ultra-long-chain mono-unsaturated (3R)-3-hydroxyacyl-[acyl-carrier protein]; Ultra-long-chain mono-unsaturated trans-2-enoyl-[acyl-carrier protein]; Ultra-long-chain di-unsaturated acyl-[acyl-carrier protein]; Ultra-long-chain di-unsaturated 3-oxo-fatty acyl-[acyl-carrier protein]; Ultra-long-chain di-unsaturated (3R)-3-hydroxyacyl-[acyl-carrier protein]; Ultra-long-chain di-unsaturated trans-2-enoyl-[acyl-carrier protein]; Meromycolic acid; Meromycoloyl-[acp Pks13]; Trehalose mycolic-beta-ketoester; Trehalose monomycolate; Trehalose dimycolate; Mycolic acid; mAGP

Related pathways:
- Fatty acid biosynthesis; Starch and sucrose metabolism
